N(7)-methylguanine-tRNA biosynthesis in Inhella inkyongensis

Class: tRNA modification. Proteins placed by automatic annotation (unreviewed entries).

Member: tRNA (guanine(46)-N(7))-methyltransferase (EC 2.1.1.33). Genes: trmB (HNQ51_001314, A0A840S5X9)
  guanosine(46) in tRNA + S-adenosyl-L-methionine = N(7)-methylguanosine(46) in tRNA + S-adenosyl-L-homocysteine [RHEA:42708]
